RNA processing > RNA 5'-end capping
Cucumis sativus L., MapMan bin assignment (PLAZA 5.0)

Identifier: 16.1
Parent bin: RNA processing
Child terms with annotated genes: RNA processing > RNA 5'-end capping > mRNA capping enzyme (1); RNA processing > RNA 5'-end capping > mRNA cap methyltransferase (2); RNA processing > RNA 5'-end capping > CBP80-CBP20 mRNA Cap-Binding complex (CBC) (2)

RNA processing > RNA 5'-end capping > mRNA capping enzyme (1):
CsaV3_4G025970

RNA processing > RNA 5'-end capping > mRNA cap methyltransferase (2):
- CsaV3_3G022660
- CsaV3_5G035710

RNA processing > RNA 5'-end capping > CBP80-CBP20 mRNA Cap-Binding complex (CBC) (2):
- CsaV3_1G043080
- CsaV3_4G010150
